Organism: Vibrio caribbeanicus ATCC BAA-2122. Proteins placed by automatic annotation (unreviewed entries).

Sub-pathway: pyridoxine 5'-phosphate from D-erythrose 4-phosphate
Step 1 of 5: erythrose-4-phosphate dehydrogenase (EC 1.2.1.72). Genes: epd (VIBC2010_01393, E3BLW0)
  D-erythrose 4-phosphate + NAD(+) + H2O = 4-phospho-D-erythronate + NADH + 2 H(+) [RHEA:12056]
Step 2 of 5: 4-phosphoerythronate dehydrogenase (EC 1.1.1.290). Genes: pdxB (VIBC2010_12746, E3BPL0)
  4-phospho-D-erythronate + NAD(+) = (R)-3-hydroxy-2-oxo-4-phosphooxybutanoate + NADH + H(+) [RHEA:18829]
Step 3 of 5: phosphoserine transaminase (EC 2.6.1.52). Genes: serC (VIBC2010_12134, E3BKX0)
  4-(phosphooxy)-L-threonine + 2-oxoglutarate = (R)-3-hydroxy-2-oxo-4-phosphooxybutanoate + L-glutamate [RHEA:16573]
  O-phospho-L-serine + 2-oxoglutarate = 3-phosphooxypyruvate + L-glutamate [RHEA:14329]
Step 4 of 5: 4-hydroxythreonine-4-phosphate dehydrogenase (EC 1.1.1.262). Genes: pdxA (VIBC2010_01523, E3BLY6)
  4-(phosphooxy)-L-threonine + NAD(+) = 3-amino-2-oxopropyl phosphate + CO2 + NADH [RHEA:32275]
Step 5 of 5: pyridoxine 5'-phosphate synthase (EC 2.6.99.2). Genes: pdxJ (VIBC2010_00550, E3BFS3)
  3-amino-2-oxopropyl phosphate + 1-deoxy-D-xylulose 5-phosphate = pyridoxine 5'-phosphate + phosphate + 2 H2O + H(+) [RHEA:15265]

Pathway: pyridoxine 5'-phosphate biosynthesis (cofactor biosynthesis) in Vibrio caribbeanicus ATCC BAA-2122.
